Taurine biosynthesis in Ailuropoda melanoleuca

Class: Organosulfur biosynthesis. Proteins placed by automatic annotation (unreviewed entries).

Sub-pathway: hypotaurine from L-cysteine
Step 1 of 2: cysteine dioxygenase (EC 1.13.11.20). Genes: CDO1 (A0A7N5JHU7)
  L-cysteine + O2 = 3-sulfino-L-alanine + H(+) [RHEA:20441]
